L-proline biosynthesis in Hirsutella minnesotensis 3608

Class: Amino-acid biosynthesis. Proteins placed by automatic annotation (unreviewed entries).

Sub-pathway: L-glutamate 5-semialdehyde from L-glutamate
Step 2 of 2: glutamate-5-semialdehyde dehydrogenase (EC 1.2.1.41). Genes: HIM_09539 (A0A0F7ZXP2)
  L-glutamate 5-semialdehyde + phosphate + NADP(+) = L-glutamyl 5-phosphate + NADPH + H(+) [RHEA:19541]

Sub-pathway: L-glutamate 5-semialdehyde from L-ornithine
Step 1 of 1: ornithine aminotransferase (EC 2.6.1.13). Genes: HIM_07794 (A0A0F7ZMZ3)
  a 2-oxocarboxylate + L-ornithine = L-glutamate 5-semialdehyde + an L-alpha-amino acid [RHEA:13877]

Sub-pathway: L-proline from L-glutamate 5-semialdehyde
Step 1 of 1: pyrroline-5-carboxylate reductase (EC 1.5.1.2). Genes: HIM_06540 (A0A0F7ZJ04)
  L-proline + NADP(+) = (S)-1-pyrroline-5-carboxylate + NADPH + 2 H(+) [RHEA:14109]

Not placed at a step:
Other members. Genes: HIM_10600 (A0A0F8A237)
